Reactions with no subsystem in Bacillus glycinifermentans
Subsystem of EMBL GEMs Bacillus glycinifermentans, a genome-scale metabolic model of Bacillus glycinifermentans. It holds 20 reactions and 17 genes.

reaction | equation | compartment | EC | gene rule | PMID
Alcohol dehydrogenase (propanol) | Nicotinamide adenine dinucleotide + 1-Propanol <-> H+ + Nicotinamide adenine dinucleotide - reduced + Propanal | cytosol | 1.1.1.202 | EQZ20_RS20805 | -
Cysteine transaminase irreversible | L-Glutamate + Mercaptopyruvate -> 2-Oxoglutarate + L-Cysteine | cytosol | 2.6.1.3 | pdxR | -
SCYSSL | 2 Reduced glutathione + S-Sulfo-L-cysteine <-> L-Cysteine + Oxidized glutathione + H+ + Sulfite | cytosol | - | - | -
O succinylhomoserine lyase  L cysteine | L-Cysteine + O-Succinyl-L-homoserine -> H+ + Succinate + L Cystathionine | cytosol | - | EQZ20_RS06890 | -
Cystathionine g lyase | H2O + L Cystathionine -> 2-Oxobutanoate + L-Cysteine + Ammonium | cytosol | - | EQZ20_RS15965 | -
Biomass reaction | 0.000215957 10-Formyltetrahydrofolate + 0.497466 L-Alanine + 0.000215957 S-Adenosyl-L-methionine + 0.286451 L-Arginine + 0.233442 L-Asparagine + 0.233442 L-Aspartate + 52.4155 ATP + 0.00504062 Calcium + 0.00504062 Chloride + 0.000557809 Coenzyme A + 9.68419e-05 Co2+ + 0.129292 CTP + 0.000686609 Cu2+ + 0.0886878 L-Cysteine + 0.0253397 DATP + 0.0261638 DCTP + 0.0261638 DGTP + 0.0253397 DTTP + 0.000215957 Flavin adenine dinucleotide oxidized + 0.00650293 Fe2+ + 0.00756142 Fe3+ + 0.254849 L-Glutamine + 0.254849 L-Glutamate + 0.59329 Glycine + 0.208303 GTP + 47.0666 H2O + 0.0917461 L-Histidine + 0.281354 L-Isoleucine + 0.189029 Potassium + 0.436303 L-Leucine + 0.332324 L-Lysine + 0.148832 L-Methionine + 0.00840103 Magnesium + 0.000215957 5,10-Methylenetetrahydrofolate + 0.000669178 Mn2+ + 9.68419e-05 Menaquinol 8 + 0.00177318 Nicotinamide adenine dinucleotide + 0.000432883 Nicotinamide adenine dinucleotide phosphate + 0.179414 L-Phenylalanine + 0.214074 L-Proline + 0.000215957 Pyridoxal 5'-phosphate + 0.000215957 Riboflavin + 0.208977 L-Serine + 0.004201 Sulfate + 0.000215957 5,6,7,8-Tetrahydrofolate + 0.000215957 Thiamine diphosphate + 0.245675 L-Threonine + 0.0550478 L-Tryptophan + 0.133541 L-Tyrosine + 0.0968419 Undecaprenyl-diphospho-N-acetylmuramoyl-(N-acetylglucosamine)-L-ala-D-glu-meso-2,6-diaminopimeloyl-D-ala-D-ala + 0.139553 UTP + 0.409798 L-Valine + 0.000330231 Zinc -> 52.2462 ADP + 52.2462 H+ + 52.242 Phosphate + 0.749462 Diphosphate | cytosol | - | - | -
Cystathionine b lyase | H2O + L Cystathionine -> L-Homocysteine + Ammonium + Pyruvate | cytosol | - | metC | -
Cystathionine b synthase | L-Homocysteine + L-Serine -> H2O + L Cystathionine | cytosol | - | EQZ20_RS15970 | -
3 hydroxyacyl CoA dehydratase  3 hydroxydodecanoyl CoA | (S)-3-Hydroxydodecanoyl-CoA <-> H2O + Trans Dodec 2 enoyl CoA | cytosol | - | EQZ20_RS12000 or EQZ20_RS16990 | -
NAD(P)H-flavin oxidoreductase | Reduced FMN + Nicotinamide adenine dinucleotide phosphate -> FMN + H+ + Nicotinamide adenine dinucleotide phosphate - reduced | cytosol | 1.5.1.39 | - | -
Glutathione peroxidase | Oxidized glutathione + 2 H2O <-> 2 Reduced glutathione + Hydrogen peroxide | extracellular space | - | EQZ20_RS13040 | -
3 hydroxyacyl CoA dehydrogenase  acetoacetyl CoA | Acetoacetyl-CoA + H+ + Nicotinamide adenine dinucleotide - reduced <-> Nicotinamide adenine dinucleotide + S 3 Hydroxybutyryl CoA | cytosol | - | EQZ20_RS19675 or EQZ20_RS22620 | -
3 hydroxyacyl CoA dehydratase  3 hydroxybutanoyl CoA | S 3 Hydroxybutyryl CoA <-> Crotonoyl-CoA + H2O | cytosol | - | EQZ20_RS12000 or EQZ20_RS16990 | -
Hydroxymethylglutaryl CoA synthase (ir) | Acetoacetyl-CoA + Acetyl-CoA + H2O -> Coenzyme A + H+ + Hydroxymethylglutaryl CoA | cytosol | 2.3.3.10 | - | -
HOPNTAL3 | 4-Hydroxy-2-oxopentanoate -> Acetaldehyde + Pyruvate | cytosol | 4.1.3.39 | - | -
IMP cyclohydrolase | 5-Formamido-1-(5-phospho-D-ribosyl)imidazole-4-carboxamide -> H2O + IMP | cytosol | 3.5.4.10 | purH | -
Methylmalonate semialdehyde dehydrogenase | Coenzyme A + Nicotinamide adenine dinucleotide + 2R 2 Methyl 3 oxopropanoate -> CO2 + Nicotinamide adenine dinucleotide - reduced + Propanoyl-CoA | cytosol | - | iolA | -
Nicotinate phosphoribosyltransferase | Nicotinate D-ribonucleotide + Diphosphate <-> H+ + Nicotinate + 5-Phospho-alpha-D-ribose 1-diphosphate | cytosol | - | EQZ20_RS18835 | -
Phosphoglycerate kinase | 3-Phospho-D-glyceroyl phosphate + ADP <-> 3-Phospho-D-glycerate + ATP | cytosol | - | EQZ20_RS20580 | -
Phosphoglycerate mutase | 3-Phospho-D-glycerate <-> D-Glycerate 2-phosphate | cytosol | 5.4.2.12 | EQZ20_RS06105 or gpmI | -